7,8-dihydroneopterin triphosphate biosynthesis in Novosphingobium ginsenosidimutans

Class: Cofactor biosynthesis. Proteins placed by automatic annotation (unreviewed entries).

Sub-pathway: 7,8-dihydroneopterin triphosphate from GTP
Step 1 of 1: GTP cyclohydrolase I (EC 3.5.4.16). Genes: folE (FRF71_11540, A0A5B8S6A7), folE (FRF71_00470, A0A5B8S836)
  GTP + H2O = 7,8-dihydroneopterin 3'-triphosphate + formate + H(+) [RHEA:17473]
